Organism: Zea mays
Source: MapMan bin assignment (MapMan store resource 537)

Genes assigned to this bin (3):
- LOC100280798 (uncharacterized LOC100280798)
- LOC109939175 (uncharacterized LOC109939175)
- Zm00001d002907

MapMan bin: RNA biosynthesis > DNA-dependent RNA polymerase complexes > RNA polymerase III complex > subunit NRPC4
Identifier: 15.1.3.4
Parent bin: RNA biosynthesis > DNA-dependent RNA polymerase complexes > RNA polymerase III complex
